Organism: Salvia bowleyana
Source: MapMan bin assignment (PLAZA 5.0)

Genes assigned to this bin (1):
- SalBow7G0402

MapMan bin: Protein biosynthesis > organelle machinery > plastidial ribosome > small ribosomal subunit proteome > component psRPS9
Identifier: 17.7.2.2.9
Parent bin: Protein biosynthesis > organelle machinery > plastidial ribosome > small ribosomal subunit proteome
